One subsystem of EMBL GEMs Algoriphagus alkaliphilus DSM 22703, a genome-scale metabolic model of Algoriphagus alkaliphilus DSM 22703: 6 reactions and 5 genes.
The model file names no subsystems; reactions are grouped by the subsystem or pathway that their identifiers have in BiGG, VMH, KEGG or MetaCyc, so a group may be only a fragment of its pathway.

reaction | equation | compartment | EC | gene rule | PMID
Acetate kinase | Acetate + ATP <-> Acetyl phosphate + ADP | cytosol | 2.7.2.15 | WP_092733993.1 | -
Phosphotransacetylase | Acetyl-CoA + Phosphate <-> Acetyl phosphate + CoA | cytosol | 2.3.1.8 | WP_092733990.1 | -
Acetyl-CoA synthetase | Acetate + ATP + CoA -> Acetyl-CoA + AMP + Diphosphate | cytosol | 6.2.1.1 | WP_092732677.1 | -
Alcohol dehydrogenase (ethanol) | Ethanol + NAD+ <-> Acetaldehyde + H+ + NADH | cytosol | 1.1.1.71 | WP_092728880.1 | -
Aldose reductase (acetol) | Acetol + H+ + NADPH -> (S)-Propane-1,2-diol + NADP+ | cytosol | - | - | -
D-lactate dehydrogenase | D-Lactate + NAD+ <-> H+ + NADH + Pyruvate | cytosol | 1.1.1.28 | WP_092728275.1 | -

Genes: WP_092733993.1, WP_092732677.1, WP_092728880.1, WP_092728275.1, WP_092733990.1

Subsystem: Pyruvate metabolism